L-histidine degradation into L-glutamate in Clarias magur

Class: Amino-acid degradation. Proteins placed by automatic annotation (unreviewed entries).

Sub-pathway: N-formimidoyl-L-glutamate from L-histidine
Step 1 of 3: histidine ammonia-lyase (EC 4.3.1.3). Genes: DAT39_008822 (A0A8J4U9Q1), DAT39_002020 (A0A8J4XAV3)
  L-histidine = trans-urocanate + NH4(+) [RHEA:21232]
Step 2 of 3: urocanate hydratase (EC 4.2.1.49). Genes: uroc1 (DAT39_013241, A0A8J4U242)
  4-imidazolone-5-propanoate = trans-urocanate + H2O [RHEA:13101]
Step 3 of 3: imidazolonepropionase (EC 3.5.2.7). Genes: amdhd1 (DAT39_003117, A0A8J4UUZ6)
  4-imidazolone-5-propanoate + H2O = N-formimidoyl-L-glutamate [RHEA:23660]

Not placed at a step:
Other members. Genes: ftcd (DAT39_018695, A0A8J4WUM6)
